Path2Models BMID000000140790: Caprolactam degradation
Organism: Brucella suis biovar 1 (strain 1330)
3 reactions and 7 genes.
The model assigns no subsystems; reactions are grouped by the KEGG pathway of their KEGG reaction, so a group may be only a fragment of its pathway. Arrows are two-way because the pipeline did not curate directions.

- H(+) + NADH(2-) + 3-oxoadipyl-CoA(5-) <-> 3-hydroxyadipyl-CoA + NAD(+) in the intracellular. (S)-3-hydroxyacyl-CoA:NAD+ oxidoreductase (EC 1.1.1.157, 1.1.1.35), encoded by BR_RS09060 or BR_RS11090 or BR_RS15130 or BR_RS13750.
- H2O + 2,3-didehydroadipoyl-CoA <-> 3-hydroxyadipyl-CoA in the intracellular. (3S)-3-hydroxyacyl-CoA hydro-lyase (EC 4.2.1.17), encoded by BR_RS10060 or BR_RS13750.
- FAD + cis-3,4-dehydroadipyl-CoA <-> FADH2 + 2,3-didehydroadipoyl-CoA in the intracellular. R06943 (EC 1.3.99.-), encoded by BR_RS11075 or BR_RS15140.